One subsystem of 754.3 (emmamglass/PATHGENN), a genome-scale metabolic model of Pasteurella dagmatis: 18 reactions and 21 genes.
The model file names no subsystems; reactions are grouped by the subsystem or pathway that their identifiers have in BiGG, VMH, KEGG or MetaCyc, so a group may be only a fragment of its pathway.
Gene identifiers with a prefix, such as bana:BARAN1_0251, appear to be sequence matches in KEGG and can belong to other species.

- H2O + NAD -> AMP + 2 H+ + Nicotinamide ribonucleotide in the cytosol. NAD diphosphatase (EC 3.6.1.22, 3.6.1.9), encoded by pdag:4362423_01603 or pdag:4362423_01498.
- H2O + Nicotinamide ribonucleotide <-> N-Ribosylnicotinamide + Phosphate in the cytosol. Nicotinamide ribonucleotide phosphohydrolase (EC 3.1.3.5), encoded by pdag:4362423_01418 or pdag:4362423_01681 or bana:BARAN1_0251 or bhud:A6A11_03440 or pdag:4362423_01728 or pdag:4362423_02114.
- ATP + N-Ribosylnicotinamide <-> ADP + H+ + Nicotinamide ribonucleotide in the cytosol. ATP:N-ribosylnicotinamide 5'-phosphotransferase (EC 2.7.1.22), encoded by pdag:4362423_01893.
- ATP + Nicotinamide ribonucleotide <-> NAD + PPi in the cytosol. Atp:Nicotinamide-Nucleotide Adenylyltransferase, Nucleus (EC 2.7.7.1, 2.7.7.18), encoded by pdag:4362423_01893 or gdj:Gdia_1083.
- H2O + N-Ribosylnicotinamide -> H+ + Nicotinamide + beta-D-Ribofuranose in the cytosol. N-ribosylnicotinamide ribohydrolase (EC 3.2.2.-, 3.2.2.1), encoded by pdag:4362423_01923.
- PRPP + Nicotinamide -> Nicotinamide ribonucleotide + PPi in the cytosol. Nicotinamide-D-Ribonucleotide:Diphosphate Phospho-Alpha-D-Ribosyltransferase (EC 2.4.2.12), encoded by pdag:4362423_01249.
- H2O + Nicotinamide <-> Niacin + NH3 in the cytosol. Nicotinamidase (EC 3.5.1.19, 3.5.1.4), encoded by amo:Anamo_1011.
- PPi + Nicotinate ribonucleotide <-> PRPP + Niacin in the cytosol. Nicotinate Phosphoribosyltransferase (EC 2.4.2.11), encoded by aaxa:NCTC10138_01451.
- Nicotinate D-ribonucleoside + Phosphate <-> H+ + Niacin + Ribose 1-phosphate in the cytosol. Nicotinate D-ribonucleoside:orthophosphate ribosyltransferase (EC 2.4.2.1), encoded by pdag:4362423_01596.
- Phosphate + N-Ribosylnicotinamide <-> H+ + Nicotinamide + Ribose 1-phosphate in the cytosol. N-Ribosylnicotinamide:orthophosphate ribosyltransferase (EC 2.4.2.1), encoded by pdag:4362423_01596.
- O2 + L-Aspartate -> H2O2 + Iminoaspartate in the cytosol. L-Aspartate Oxidase (EC 1.4.3.16), encoded by ppm:PPSC2_00295.
- Glycerone-phosphate + Iminoaspartate -> Quinolinate + 2 H2O + Phosphate + H+ in the cytosol. Quinolinate Synthase (EC 2.5.1.72), encoded by saga:M5M_19155.
- NAD + NADPH <-> NADH + NADP in the cytosol. Nad(P)(+) Transhydrogenase (B-Specific) (EC 1.6.1.1, 1.6.1.2, 1.6.1.3), encoded by pdag:4362423_00973 or pdag:4362423_00974.
- ATP + NAD <-> NADP + ADP + H+ in the cytosol. Rxnbwi-19.X (EC 2.7.1.23), encoded by pdag:4362423_00203.
- Nicotinate ribonucleotide + H2O -> Nicotinate D-ribonucleoside + Phosphate in the cytosol. Nicotinate D-ribonucleotide phosphohydrolase (EC 3.1.3.5), encoded by pdag:4362423_01418 or pdag:4362423_01681 or bana:BARAN1_0251 or bhud:A6A11_03440 or pdag:4362423_01728 or pdag:4362423_02114.
- Deamido-NAD + H2O <-> AMP + 2 H+ + Nicotinate ribonucleotide in the cytosol. Deamino-NAD+ nucleotidohydrolase (EC 3.6.1.22, 3.6.1.9), encoded by pdag:4362423_01603 or pdag:4362423_01498.
- ATP + Nicotinate ribonucleotide -> PPi + Deamido-NAD in the cytosol. Atp:Nicotinamide-Nucleotide Adenylyltransferase, Nucleus (EC 2.7.7.1, 2.7.7.18), encoded by pdag:4362423_01893 or gdj:Gdia_1083.
- H2O + ATP + L-Glutamine + Deamido-NAD -> NAD + PPi + AMP + L-Glutamate + 2 H+ in the cytosol. Nad(+) Synthase (Glutamine-Hydrolysing) (EC 6.3.5.1), encoded by lhk:LHK_01269.

Subsystem: Nicotinate and nicotinamide metabolism